Lysine degradation II

Organism: Zoysia japonica
Source: Plant Reactome R-ZJA-1119365

Inferred computationally, by protein orthology, from the curated rice pathway; names of forms and residue numbers follow that pathway's proteins.

Parent pathway: Amino acid catabolism

Steps, following the curated links (steps without a link are placed after those that make their inputs):

Reaction 1: 2-ketoadipate + lipoamide ---> S-glutaryldihydroliopamide + CO2
Inputs: 2-OA + LIPAM
Outputs: S-glutaryldihydrolipoamide + CO2
Location: mitochondrial matrix
Enzyme or catalyst: Homologues of 2-oxoglutarate dehydrogenase E1 component, oxoglutarate dehydrogenase (succinyl-transferring) activity (EC 1.2.4.2)
Where:
  2-OA = 2-oxoadipate(2-)
  LIPAM = lipoamide
  S-glutaryldihydrolipoamide = S(8)-glutaryldihydrolipoamide
  Homologues of 2-oxoglutarate dehydrogenase E1 component = any of Zjn_sc00090.1.g00690.1.am.mkhc, Zjn_sc00006.1.g05190.1.sm.mkhc, Zjn_sc00006.1.g05210.1.sm.mkhc, Zjn_sc00099.1.g00540.1.sm.mkhc, Zjn_sc00090.1.g00710.1.sm.mk
Next: step 2

Reaction 2: S-glutaryldihydrolipoamide + succinyl-CoA ----> Glutaryl-CoA + S-succinyldihydrolipoamide
Inputs: S-glutaryldihydrolipoamide + SUCC-CoA
Outputs: S-succinyldihydrolipoamide + GL-CoA
Location: mitochondrial matrix
Enzyme or catalyst: Homologues of 2-oxoglutarate dehydrogenase E2 component, dihydrolipoyllysine-residue succinyltransferase activity (EC 2.3.1.61)
Where:
  SUCC-CoA = succinyl-CoA(5-)
  S-succinyldihydrolipoamide = S(8)-succinyldihydrolipoamide
  GL-CoA = glutaryl-CoA(5-)
  Homologues of 2-oxoglutarate dehydrogenase E2 component = any of Zjn_sc00006.1.g05020.1.sm.mkhc, Zjn_sc00090.1.g00510.1.sm.mkhc

Reaction 3: NADPH + L-Lys + alpha-ketoglutarate-----> SACN + H2O + NADP+
Inputs: 2OG [mitochondrial matrix] + L-Lys [mitochondrial matrix] + NADPH [mitochondrial matrix]
Outputs: H2O + NADP+ [mitochondrial matrix] + SACN [mitochondrial matrix]
Enzyme or catalyst: Zjn_sc00066.1.g02550.1.am.mkhc [mitochondrion], saccharopine dehydrogenase (NADP+, L-lysine-forming) activity (EC 1.5.1.8)
Where:
  2OG = 2-oxoglutarate(2-)
  L-Lys = L-lysinium(1+)
  SACN = L-saccharopinate(1-)

Reaction 4: 2-aminoadipate-6-semialdehyde + NAD + H2O ---> alpha-aminoadipate + NADH
Inputs: H2O + 2-aminoadipate-6-semialdehyde [mitochondrial matrix] + NAD+ [mitochondrial matrix]
Outputs: alpha-aminoadipate [mitochondrial matrix] + NADH [mitochondrial matrix]
Enzyme or catalyst: Zjn_sc00039.1.g01990.1.sm.mkhc [mitochondrial matrix], L-aminoadipate-semialdehyde dehydrogenase [NAD(P)+] activity (EC 1.2.1.31)
Where:
  2-aminoadipate-6-semialdehyde = allysine
  alpha-aminoadipate = 2-aminoadipic acid

Genes (9): Zjn_sc00006.1.g05020.1.sm.mkhc, Zjn_sc00006.1.g05190.1.sm.mkhc, Zjn_sc00006.1.g05210.1.sm.mkhc, Zjn_sc00039.1.g01990.1.sm.mkhc, Zjn_sc00066.1.g02550.1.am.mkhc, Zjn_sc00090.1.g00510.1.sm.mkhc, Zjn_sc00090.1.g00690.1.am.mkhc, Zjn_sc00090.1.g00710.1.sm.mk, Zjn_sc00099.1.g00540.1.sm.mkhc